One subsystem of AGORA2 Parabacteroides distasonis ERR1022330, a genome-scale metabolic model of Parabacteroides distasonis ERR1022330, version 2.01: 18 reactions and 34 genes.
Reactions are grouped by the subsystem they have in other AGORA2 strains.

1. Hexosaminidase, EC 3.2.1.52
   N,N-diacetylchitobiose + Water <-> 2 N-acetyl-D-glucosamine  (cytoplasm)
   Genes: ERR1022330.contigs.RAST.CDS.807 or ERR1022330.contigs.RAST.CDS.3931 or ERR1022330.contigs.RAST.CDS.843 or ERR1022330.contigs.RAST.CDS.2995 or ERR1022330.contigs.RAST.CDS.2847 or ERR1022330.contigs.RAST.CDS.4039 or ERR1022330.contigs.RAST.CDS.2359
   MetaNetX MNXR5635

2. N-Acetylglucosamine 2-Epimerase, EC 5.1.3.8
   N-acetyl-D-glucosamine <-> N-acetyl-D-mannosamine  (cytoplasm)
   Genes: ERR1022330.contigs.RAST.CDS.3938 or ERR1022330.contigs.RAST.CDS.851
   KEGG R01207; MetaNetX MNXR95247

3. N-acetylneuraminate synthase, EC 2.5.1.56, 4.1.3.19
   N-acetyl-D-mannosamine + Water + Phosphoenolpyruvate -> N-acetylneuraminate + hydrogenphosphate  (cytoplasm)
   Genes: ERR1022330.contigs.RAST.CDS.121
   MetaNetX MNXR26433

4. N-Acetylneuraminate lyase, EC 4.1.3.3
   N-acetylneuraminate -> N-acetyl-D-mannosamine + Pyruvate  (cytoplasm)
   Genes: ERR1022330.contigs.RAST.CDS.3937
   Rhea 23299; KEGG R01811; MetaNetX MNXR95296

5. UDP-N-acetyl-D-glucosamine 2-epimerase (Hydrolysis), EC 3.2.1.183, 5.1.3.14, 5.1.3.7
   Water + UDP-N-acetyl-alpha-D-glucosamine(2-) <-> N-acetyl-D-mannosamine + proton + UDP  (cytoplasm)
   Genes: ERR1022330.contigs.RAST.CDS.1039 or ERR1022330.contigs.RAST.CDS.272 or ERR1022330.contigs.RAST.CDS.1729 or ERR1022330.contigs.RAST.CDS.1470 or ERR1022330.contigs.RAST.CDS.120 or ERR1022330.contigs.RAST.CDS.1215
   KEGG R00414; MetaNetX MNXR105025

6. CMP Sialic Acid Synthase, EC 2.7.7.43
   N-acetylneuraminate + CTP -> CMP-N-acetyl-beta-neuraminate(2-) + Diphosphate  (cytoplasm)
   Genes: ERR1022330.contigs.RAST.CDS.119
   MetaNetX MNXR68555

7. N-acetylmannosamine 6-phosphate epimerase, EC 5.1.3.9
   N-acetyl-D-mannosamine 6-phosphate(2-) <-> N-acetyl-D-glucosamine 6-phosphate(2-)  (cytoplasm)
   Genes: ERR1022330.contigs.RAST.CDS.1429
   MetaNetX MNXR81674

8. N-Acetylglucosamine-6-Phosphate Deacetylase, EC 3.5.1.25
   N-acetyl-D-glucosamine 6-phosphate(2-) + Water -> Acetate + D-Glucosamine 6-phosphate  (cytoplasm)
   Genes: ERR1022330.contigs.RAST.CDS.3754 or ERR1022330.contigs.RAST.CDS.1575 or ERR1022330.contigs.RAST.CDS.1576
   Rhea 22939; KEGG R02059; MetaNetX MNXR95528

9. Glucosamine-6-Phosphate Deaminase, EC 3.5.99.6
   D-Glucosamine 6-phosphate + Water -> D-Fructose 6-phosphate + Ammonium  (cytoplasm)
   Genes: ERR1022330.contigs.RAST.CDS.2229 or ERR1022330.contigs.RAST.CDS.1574 or ERR1022330.contigs.RAST.CDS.578
   Rhea 12175; KEGG R00765; MetaNetX MNXR99905

10. Glutamine-Fructose-6-Phosphate Transaminase, EC 2.6.1.16
   D-Fructose 6-phosphate + L-glutamine -> D-Glucosamine 6-phosphate + L-glutamate  (cytoplasm)
   MetaNetX MNXR100107

11. Hexokinase (D-Glucosamine:ATP), EC 2.7.1.1, 2.7.1.8
   ATP + D-Glucosamine -> ADP + D-Glucosamine 6-phosphate + proton  (cytoplasm)
   Rhea 10951; KEGG R01961; MetaNetX MNXR100613

12. UDP-N-Acetylglucosamine Diphosphorylase, EC 2.7.7.23
   N-Acetyl-D-glucosamine 1-phosphate + proton + UTP -> Diphosphate + UDP-N-acetyl-alpha-D-glucosamine(2-)  (cytoplasm)
   MetaNetX MNXR105033

13. UDP-N-acetylglucosamine 2-epimerase, EC 5.1.3.14
   UDP-N-acetyl-alpha-D-glucosamine(2-) <-> UDP-N-acetyl-D-mannosamine  (cytoplasm)
   Genes: ERR1022330.contigs.RAST.CDS.1470 or ERR1022330.contigs.RAST.CDS.1729 or ERR1022330.contigs.RAST.CDS.120 or ERR1022330.contigs.RAST.CDS.1215 or ERR1022330.contigs.RAST.CDS.1039 or ERR1022330.contigs.RAST.CDS.272
   MetaNetX MNXR55976

14. UDP-N-acetyl-D-mannosamine oxidoreductase, EC 1.1.1.336
   Water + 2 Nicotinamide adenine dinucleotide + UDP-N-acetyl-D-mannosamine -> 3 proton + 2 Nicotinamide adenine dinucleotide - reduced + UDP-N-acetyl-D-mannosaminouronate  (cytoplasm)
   Genes: ERR1022330.contigs.RAST.CDS.1746 or ERR1022330.contigs.RAST.CDS.56 or ERR1022330.contigs.RAST.CDS.94
   MetaNetX MNXR55975

15. UDP-N-Acetylglucosamine 4-Epimerase, EC 5.1.3.7
   UDP-N-acetyl-alpha-D-glucosamine(2-) <-> UDP-N-acetyl-D-galactosamine(2-)  (cytoplasm)
   Genes: ERR1022330.contigs.RAST.CDS.197
   MetaNetX MNXR55978

16. UDP-N-acetylglucosamine acyltransferase, EC 2.3.1.129
   (R)-3-Hydroxytetradecanoyl-[acyl-carrier protein] + UDP-N-acetyl-alpha-D-glucosamine(2-) <-> acyl carrier protein + UDP-3-O-(3-hydroxytetradecanoyl)-N-acetylglucosamine  (cytoplasm)
   Genes: ERR1022330.contigs.RAST.CDS.3346 or ERR1022330.contigs.RAST.CDS.3189
   MetaNetX MNXR38095

17. UDP-N-acetylglucosamine 1-carboxyvinyltransferase (EC 2.5.1.7)
   Phosphoenolpyruvate + UDP-N-acetyl-alpha-D-glucosamine(2-) <-> hydrogenphosphate + UDP-N-acetyl-3-O-(1-carboxyvinyl)-D-glucosamine  (cytoplasm)
   Genes: ERR1022330.contigs.RAST.CDS.404
   MetaNetX MNXR55980

18. UDPgalactopyranose mutase, EC 5.4.99.9
   UDP-D-galactose(2-) -> UDP-D-galacto-1,4-furanose  (cytoplasm)
   Genes: ERR1022330.contigs.RAST.CDS.3702 or ERR1022330.contigs.RAST.CDS.65
   MetaNetX MNXR55999

Subsystem: Aminosugar metabolism